MapMan bin: RNA processing > RNA modification > tRNA methylation > tRNA guanosine-methyltransferase (TRM5)
Species: Quercus lobata
Database: MapMan bin assignment (PLAZA 5.0)
Identifier: 16.5.7.10
Parent bin: RNA processing > RNA modification > tRNA methylation

Genes assigned to this bin (2):
- LOC115976975 (S-adenosyl-L-methionine-dependent methyltransferases superfamily protein)
- LOC115954947 (Met-10+ like family protein)
